Organism: Mycolicibacterium pulveris. Proteins placed by automatic annotation (unreviewed entries).

Sub-pathway: protein N(6)-(lipoyl)lysine from octanoyl-[acyl-carrier-protein]
Step 1 of 2: lipoyl(octanoyl) transferase (EC 2.3.1.181). Genes: lipB (MPUL_43690, A0A7I7UR07)
  octanoyl-[ACP] + L-lysyl-[protein] = N(6)-octanoyl-L-lysyl-[protein] + holo-[ACP] + H(+) [RHEA:17665]
Step 2 of 2: lipoyl synthase (EC 2.8.1.8). Genes: lipA_1 (MPUL_36070, A0A7I7UPG1), lipA_2 (MPUL_43680, A0A7I7UQD2)
  [[Fe-S] cluster scaffold protein carrying a second [4Fe-4S](2+) cluster] + N(6)-octanoyl-L-lysyl-[protein] + 2 oxidized [2Fe-2S]-[ferredoxin] + 2 S-adenosyl-L-methionine + 4 H(+) = [[Fe-S] cluster scaffold protein] + N(6)-[(R)-dihydrolipoyl]-L-lysyl-[protein] + 4 Fe(3+) + 2 hydrogen sulfide + 2 5'-deoxyadenosine + 2 L-methionine + 2 reduced [2Fe-2S]-[ferredoxin] [RHEA:16585]

Pathway: protein lipoylation via endogenous pathway (protein modification) in Mycolicibacterium pulveris.
